Carbohydrate-active enzymes of one genome, by CAZy family (locus or protein name [GenBank protein]).
Glycoside Hydrolases (GH) in 61 proteins; GlycosylTransferases (GT) in 42 proteins; Polysaccharide Lyases (PL) in 1 proteins; Carbohydrate Esterases (CE) in 5 proteins; Carbohydrate-Binding Modules (CBM) in 13 proteins

GH1 (8): FIU12_23735 (AscB) [QDC86459.1]; FIU12_24990 [QDC86692.1]; FIU12_20275 [QDC85860.1]; FIU12_14765 [QDC84880.1]; FIU12_01620 [QDC82510.1]; FIU12_02260 [QDC82622.1]; FIU12_00645 [QDC82324.1]; FIU12_00735 [QDC82341.1]
GH2 (1): FIU12_18600 [QDC85567.1]
GH3 (2): FIU12_16035 (NagZ) [QDC85111.1]; FIU12_23695 (BglX) [QDC86452.1]
GH4 (7): FIU12_17350 [QDC85350.1]; FIU12_16990 [QDC85283.1]; FIU12_19005 [QDC85638.1]; FIU12_06245 [QDC83353.1]; FIU12_05870 [QDC83287.1]; FIU12_08350 [QDC83724.1]; FIU12_09025 [QDC83845.1]
GH5+CBM35 (1): FIU12_00740 [QDC82342.1]
GH8 (2): FIU12_05175 [QDC83161.1]; FIU12_05135 (BcsZ) [QDC83155.1]
GH13 (4): FIU12_19605 [QDC85740.1]; FIU12_22425 (AmyA) [QDC86233.1]; FIU12_05420 [QDC83205.1]; FIU12_09035 (TreC) [QDC83847.1]
GH19 (1): FIU12_25055 [QDC86705.1]
GH23 (4): FIU12_02610 (MltC) [QDC86881.1]; FIU12_25550 (MltF) [QDC86801.1]; FIU12_21805 (EmtA) [QDC86123.1]; FIU12_10150 (SltY) [QDC84036.1]
GH23+CBM50+CBM50 (1): FIU12_11365 (MltD) [QDC84259.1]
GH31 (2): FIU12_14790 [QDC84885.1]; FIU12_05880 (YicI) [QDC83289.1]
GH32 (2): FIU12_13325 [QDC84624.1]; FIU12_01680 [QDC86865.1]
GH36 (1): FIU12_06825 [QDC83460.1]
GH37 (2): FIU12_21795 [QDC86121.1]; FIU12_05070 (TreF) [QDC83143.1]
GH39 (1): FIU12_23380 [QDC86395.1]
GH42 (1): FIU12_12570 [QDC84483.1]
GH43 (1): FIU12_10790 [QDC84158.1]
GH43+CBM91 (2): FIU12_02720 [QDC82699.1]; FIU12_09450 [QDC83916.1]
GH53 (1): FIU12_12565 [QDC84482.1]
GH77 (1): FIU12_04655 (MalQ) [QDC83064.1]
GH78 (1): FIU12_19875 [QDC85786.1]
GH102 (1): FIU12_01265 (MltA) [QDC82442.1]
GH103 (1): FIU12_00560 (MltB) [QDC82307.1]
GH105 (1): FIU12_22260 [QDC86208.1]
GH108 (1): FIU12_16370 [QDC85172.1]
GH186 (2): FIU12_15825 (MdoG) [QDC86991.1]; FIU12_20185 [QDC85842.1]
GHnc (4): FIU12_22790 [QDC86292.1]; FIU12_27030 [QDC87254.1]; FIU12_05415 [QDC83204.1]; FIU12_15990 (YceG) [QDC86996.1]
GT2 (8): FIU12_15830 (MdoH) [QDC85075.1]; FIU12_23290 [QDC86377.1]; FIU12_23280 [QDC86375.1]; FIU12_05585 [QDC83235.1]; FIU12_08400 (PgaC) [QDC83734.1]; FIU12_04955 (ArnC) [QDC83122.1]; FIU12_05650 [QDC83247.1]; FIU12_05660 [QDC83249.1]
GT4 (7): FIU12_23375 [QDC86394.1]; FIU12_23385 [QDC86396.1]; FIU12_23365 [QDC86392.1]; FIU12_23285 [QDC86376.1]; FIU12_23350 [QDC86389.1]; FIU12_05640 [QDC83245.1]; FIU12_05645 [QDC83246.1]
GT4+GT2 (1): FIU12_09430 [QDC83913.1]
GT5 (1): FIU12_04695 (GlgA) [QDC83071.1]
GT9 (5): FIU12_16715 [QDC85233.1]; FIU12_05625 (fragment) [QDC83242.1]; FIU12_05605 (RfaF) [QDC83239.1]; FIU12_05635 (RfaQ) [QDC83244.1]; FIU12_05610 (RfaC) [QDC83240.1]
GT19 (1): FIU12_11210 (LpxB) [QDC84236.1]
GT20 (1): FIU12_22275 (OtsA) [QDC86211.1]
GT26 (1): FIU12_07300 (RffM) [QDC83542.1]
GT28 (1): FIU12_10690 (MurG) [QDC84138.1]
GT30 (1): FIU12_05655 [QDC83248.1]
GT35 (1): FIU12_04690 [QDC83070.1]
GT51 (4): FIU12_25385 (PbpC) [QDC86768.1]; FIU12_04560 (MrcA) [QDC83046.1]; FIU12_11050 (MrcB) [QDC84206.1]; FIU12_03725 (MtgA) [QDC82887.1]
GT56 (1): FIU12_07290 [QDC83540.1]
GT73 (1): FIU12_05615 [QDC83241.1]
GT83 (1): FIU12_04940 (ArnT) [QDC83119.1]
GT111+GT8 (1): FIU12_23300 [QDC86379.1]
GT119 (2): FIU12_10685 (FtsW) [QDC84137.1]; FIU12_13830 (MrdB) [QDC84723.1]
GT120 (1): FIU12_07295 (WzyE) [QDC83541.1]
GT121 (1): FIU12_05620 [QDC86901.1]
PL22 (1): FIU12_01705 [QDC82526.1]
CE4 (1): FIU12_19350 (PuuE) [QDC85695.1]
CE4+GH153 (1): FIU12_08405 (PgaB) [QDC83735.1]
CE8 (1): FIU12_14455 [QDC84819.1]
CE9 (1): FIU12_13995 (NagA) [QDC84745.1]
CE11 (1): FIU12_10720 (LpxC) [QDC84144.1]
CBM34+GH13 (1): FIU12_12120 (MalZ) [QDC84397.1]
CBM41+CBM48+GH13 (1): FIU12_11035 (PulA) [QDC84203.1]
CBM48+GH13 (2): FIU12_04710 (GlgB) [QDC83074.1]; FIU12_04705 (GlgX) [QDC83073.1]
CBM50 (4): FIU12_22170 (MepM) [QDC86190.1]; FIU12_21605 [QDC86090.1]; FIU12_00945 (NlpD) [QDC82381.1]; FIU12_02170 [QDC82605.1]

Together, these records describe Klebsiella pneumoniae FDAARGOS_775.